Organism: Anhinga anhinga. Proteins placed by automatic annotation (unreviewed entries).

Sub-pathway: GDP-L-fucose from GDP-alpha-D-mannose
Step 1 of 2: GDP-mannose 4,6-dehydratase (EC 4.2.1.47). Genes: Gmds (ANHANH_R01292, A0A851PRJ7)
  GDP-alpha-D-mannose = GDP-4-dehydro-alpha-D-rhamnose + H2O [RHEA:23820]
Step 2 of 2: GDP-L-fucose synthase (EC 1.1.1.271). Genes: Tsta3 (ANHANH_R02615, A0A851QAR3)
  GDP-beta-L-fucose + NADP(+) = GDP-4-dehydro-alpha-D-rhamnose + NADPH + H(+) [RHEA:18885]

Pathway: GDP-L-fucose biosynthesis via de novo pathway (nucleotide-sugar biosynthesis) in Anhinga anhinga.
